KBase model GCF_000306725.1: Fructose and mannose metabolism
Organism: Methanolobus psychrophilus R15
5 reactions and 6 genes.
The model file names no subsystems; reactions are grouped by the subsystem or pathway that their identifiers have in BiGG, VMH, KEGG or MetaCyc, so a group may be only a fragment of its pathway.

1. ATP:D-fructose-1-phosphate 6-phosphotransferase (rxn01492_c0), EC 2.7.1.56
   ATP + D-fructose-1-phosphate ⇌ ADP + H+ + D-fructose-1,6-bisphosphate  (cytosol)
   Genes: MPSY_RS03145

2. D-Mannose 6-phosphate 1,6-phosphomutase (rxn01329_c0), EC 5.4.2.8
   D-mannose-6-phosphate ⇌ D-Mannose1-phosphate  (cytosol)
   Genes: MPSY_RS09720

3. GTP:alpha-D-mannose-1-phosphate guanylyltransferase (rxn00641_c0), EC 2.7.7.13
   GTP + D-Mannose1-phosphate ⇌ PPi + GDP-mannose  (cytosol)
   Genes: MPSY_RS13225

4. GDP-mannose 4,6-hydro-lyase (GDP-4-dehydro-6-deoxy-D-mannose-forming) (rxn00642_c0), EC 4.2.1.47
   GDP-mannose → H2O + GDP-4-dehydro-D-rhamnose  (cytosol)
   Genes: MPSY_RS11090 and MPSY_RS11070

5. GDP:D-mannose-1-phosphate guanylyltransferase (rxn00640_c0), EC 2.7.7.22
   GDP + D-Mannose1-phosphate ⇌ Phosphate + GDP-mannose  (cytosol)
   Genes: MPSY_RS11105

Genes: MPSY_RS11090, MPSY_RS11070, MPSY_RS13225, MPSY_RS03145, MPSY_RS11105, MPSY_RS09720